Cell wall polysaccharide biosynthesis in Nocardia otitidiscaviarum

Class: Cell wall biogenesis. Proteins placed by automatic annotation (unreviewed entries).

Other members. Genes: aftA (NCTC1934_01866, A0A378YD51)
